# Fatty acid degradation - Citrobacter sedlakii
KEGG pathway csed00071
Organism: Citrobacter sedlakii (Prokaryotes > Bacteria > Enterobacteria > Citrobacter)
The steps and any description are KEGG's general ones. This genome's genes are matched to them by orthology.
Class: Metabolism > Lipid metabolism

[beta-Oxidation (module M00087, complete in this genome)]
Step 1: Palmitoyl-CoA => trans-Hexadec-2-enoyl-CoA. Palmitoyl-CoA + FAD <=> trans-Hexadec-2-enoyl-CoA + FADH2 (R01279, EC 1.3.99.-). Catalysed by acyl-CoA dehydrogenase: fadE (JY391_17245).
Step 2: trans-Hexadec-2-enoyl-CoA <=> (S)-3-Hydroxyhexadecanoyl-CoA. (S)-3-Hydroxyhexadecanoyl-CoA <=> trans-Hexadec-2-enoyl-CoA + H2O (R04738, EC 4.2.1.17). Catalysed by 3-hydroxyacyl-CoA dehydrogenase / enoyl-CoA hydratase / 3-hydroxybutyryl-CoA epimerase: fadJ (JY391_07165); 3-hydroxyacyl-CoA dehydrogenase / enoyl-CoA hydratase / 3-hydroxybutyryl-CoA epimerase / enoyl-CoA isomerase: fadB (JY391_21855).
Step 3: (S)-3-Hydroxyhexadecanoyl-CoA <=> 3-Oxopalmitoyl-CoA. (S)-3-Hydroxyhexadecanoyl-CoA + NAD+ <=> 3-Oxopalmitoyl-CoA + NADH + H+ (R04737, EC 1.1.1.35). Catalysed by 3-hydroxyacyl-CoA dehydrogenase / enoyl-CoA hydratase / 3-hydroxybutyryl-CoA epimerase: fadJ; 3-hydroxyacyl-CoA dehydrogenase / enoyl-CoA hydratase / 3-hydroxybutyryl-CoA epimerase / enoyl-CoA isomerase: fadB.
Step 4: 3-Oxopalmitoyl-CoA <=> Tetradecanoyl-CoA + Acetyl-CoA. Tetradecanoyl-CoA + Acetyl-CoA <=> CoA + 3-Oxopalmitoyl-CoA (R03991, EC 2.3.1.16). Catalysed by acetyl-CoA acyltransferase: fadI (JY391_07160), fadA (JY391_21860).
Step 5: Tetradecanoyl-CoA => trans-Tetradec-2-enoyl-CoA. Tetradecanoyl-CoA + FAD <=> trans-Tetradec-2-enoyl-CoA + FADH2 (R03990, EC 1.3.99.-). Catalysed by acyl-CoA dehydrogenase: fadE.
Step 6: trans-Tetradec-2-enoyl-CoA <=> (S)-3-Hydroxytetradecanoyl-CoA. (S)-3-Hydroxytetradecanoyl-CoA <=> trans-Tetradec-2-enoyl-CoA + H2O (R04740, EC 4.2.1.17). Catalysed by 3-hydroxyacyl-CoA dehydrogenase / enoyl-CoA hydratase / 3-hydroxybutyryl-CoA epimerase: fadJ; 3-hydroxyacyl-CoA dehydrogenase / enoyl-CoA hydratase / 3-hydroxybutyryl-CoA epimerase / enoyl-CoA isomerase: fadB.
Step 7: (S)-3-Hydroxytetradecanoyl-CoA <=> 3-Oxotetradecanoyl-CoA. (S)-3-Hydroxytetradecanoyl-CoA + NAD+ <=> 3-Oxotetradecanoyl-CoA + NADH (R04739, EC 1.1.1.35). Catalysed by 3-hydroxyacyl-CoA dehydrogenase / enoyl-CoA hydratase / 3-hydroxybutyryl-CoA epimerase: fadJ; 3-hydroxyacyl-CoA dehydrogenase / enoyl-CoA hydratase / 3-hydroxybutyryl-CoA epimerase / enoyl-CoA isomerase: fadB.
Step 8: 3-Oxotetradecanoyl-CoA <=> Lauroyl-CoA + Acetyl-CoA. Lauroyl-CoA + Acetyl-CoA <=> CoA + 3-Oxotetradecanoyl-CoA (R03858, EC 2.3.1.16). Catalysed by acetyl-CoA acyltransferase: fadI, fadA.
Step 9: Lauroyl-CoA => 2-trans-Dodecenoyl-CoA. Lauroyl-CoA + FAD <=> 2-trans-Dodecenoyl-CoA + FADH2 (R03857, EC 1.3.99.-). Catalysed by acyl-CoA dehydrogenase: fadE.
Step 10: 2-trans-Dodecenoyl-CoA <=> (S)-3-Hydroxydodecanoyl-CoA. (S)-3-Hydroxydodecanoyl-CoA <=> 2-trans-Dodecenoyl-CoA + H2O (R04170, EC 4.2.1.17). Catalysed by 3-hydroxyacyl-CoA dehydrogenase / enoyl-CoA hydratase / 3-hydroxybutyryl-CoA epimerase: fadJ; 3-hydroxyacyl-CoA dehydrogenase / enoyl-CoA hydratase / 3-hydroxybutyryl-CoA epimerase / enoyl-CoA isomerase: fadB.
Step 11: (S)-3-Hydroxydodecanoyl-CoA <=> 3-Oxododecanoyl-CoA. (S)-3-Hydroxydodecanoyl-CoA + NAD+ <=> 3-Oxododecanoyl-CoA + NADH + H+ (R04741, EC 1.1.1.35). Catalysed by 3-hydroxyacyl-CoA dehydrogenase / enoyl-CoA hydratase / 3-hydroxybutyryl-CoA epimerase: fadJ; 3-hydroxyacyl-CoA dehydrogenase / enoyl-CoA hydratase / 3-hydroxybutyryl-CoA epimerase / enoyl-CoA isomerase: fadB.
Step 12: 3-Oxododecanoyl-CoA <=> Decanoyl-CoA + Acetyl-CoA. Decanoyl-CoA + Acetyl-CoA <=> CoA + 3-Oxododecanoyl-CoA (R04742, EC 2.3.1.16). Catalysed by acetyl-CoA acyltransferase: fadI, fadA.
Step 13: Decanoyl-CoA => trans-Dec-2-enoyl-CoA. Decanoyl-CoA + FAD <=> trans-Dec-2-enoyl-CoA + FADH2 (R04754, EC 1.3.99.-). Catalysed by acyl-CoA dehydrogenase: fadE.
Step 14: trans-Dec-2-enoyl-CoA <=> (S)-Hydroxydecanoyl-CoA. (S)-Hydroxydecanoyl-CoA <=> trans-Dec-2-enoyl-CoA + H2O (R04744, EC 4.2.1.17). Catalysed by 3-hydroxyacyl-CoA dehydrogenase / enoyl-CoA hydratase / 3-hydroxybutyryl-CoA epimerase: fadJ; 3-hydroxyacyl-CoA dehydrogenase / enoyl-CoA hydratase / 3-hydroxybutyryl-CoA epimerase / enoyl-CoA isomerase: fadB.
Step 15: (S)-Hydroxydecanoyl-CoA <=> 3-Oxodecanoyl-CoA. Reaction R04743. No gene is listed for this step.
Step 16: 3-Oxodecanoyl-CoA <=> Octanoyl-CoA + Acetyl-CoA. Octanoyl-CoA + Acetyl-CoA <=> CoA + 3-Oxodecanoyl-CoA (R03778, EC 2.3.1.16). Catalysed by acetyl-CoA acyltransferase: fadI, fadA.
Step 17: Octanoyl-CoA => trans-Oct-2-enoyl-CoA. Octanoyl-CoA + FAD <=> trans-Oct-2-enoyl-CoA + FADH2 (R03777, EC 1.3.99.-). Catalysed by acyl-CoA dehydrogenase: fadE.
Step 18: trans-Oct-2-enoyl-CoA <=> (S)-3-Hydroxyoctanoyl-CoA. (S)-3-Hydroxyoctanoyl-CoA <=> trans-Oct-2-enoyl-CoA + H2O (R04746, EC 4.2.1.17). Catalysed by 3-hydroxyacyl-CoA dehydrogenase / enoyl-CoA hydratase / 3-hydroxybutyryl-CoA epimerase: fadJ; 3-hydroxyacyl-CoA dehydrogenase / enoyl-CoA hydratase / 3-hydroxybutyryl-CoA epimerase / enoyl-CoA isomerase: fadB.
Step 19: (S)-3-Hydroxyoctanoyl-CoA <=> 3-Oxooctanoyl-CoA. (S)-3-Hydroxyoctanoyl-CoA + NAD+ <=> 3-Oxooctanoyl-CoA + NADH + H+ (R04745, EC 1.1.1.35). Catalysed by 3-hydroxyacyl-CoA dehydrogenase / enoyl-CoA hydratase / 3-hydroxybutyryl-CoA epimerase: fadJ; 3-hydroxyacyl-CoA dehydrogenase / enoyl-CoA hydratase / 3-hydroxybutyryl-CoA epimerase / enoyl-CoA isomerase: fadB.
Step 20: 3-Oxooctanoyl-CoA <=> Hexanoyl-CoA + Acetyl-CoA. Hexanoyl-CoA + Acetyl-CoA <=> CoA + 3-Oxooctanoyl-CoA (R04747, EC 2.3.1.16). Catalysed by acetyl-CoA acyltransferase: fadI, fadA.
Step 21: Hexanoyl-CoA => trans-Hex-2-enoyl-CoA. Hexanoyl-CoA + FAD <=> trans-Hex-2-enoyl-CoA + FADH2 (R04751, EC 1.3.99.-). Catalysed by acyl-CoA dehydrogenase: fadE.
Step 22: trans-Hex-2-enoyl-CoA <=> (S)-Hydroxyhexanoyl-CoA. (S)-Hydroxyhexanoyl-CoA <=> trans-Hex-2-enoyl-CoA + H2O (R04749, EC 4.2.1.17). Catalysed by 3-hydroxyacyl-CoA dehydrogenase / enoyl-CoA hydratase / 3-hydroxybutyryl-CoA epimerase: fadJ; 3-hydroxyacyl-CoA dehydrogenase / enoyl-CoA hydratase / 3-hydroxybutyryl-CoA epimerase / enoyl-CoA isomerase: fadB.
Step 23: (S)-Hydroxyhexanoyl-CoA <=> 3-Oxohexanoyl-CoA. (S)-Hydroxyhexanoyl-CoA + NAD+ <=> 3-Oxohexanoyl-CoA + NADH + H+ (R04748, EC 1.1.1.35). Catalysed by 3-hydroxyacyl-CoA dehydrogenase / enoyl-CoA hydratase / 3-hydroxybutyryl-CoA epimerase: fadJ; 3-hydroxyacyl-CoA dehydrogenase / enoyl-CoA hydratase / 3-hydroxybutyryl-CoA epimerase / enoyl-CoA isomerase: fadB.
Step 24: 3-Oxohexanoyl-CoA <=> Butanoyl-CoA + Acetyl-CoA. Acetyl-CoA + Butanoyl-CoA <=> CoA + 3-Oxohexanoyl-CoA (R01177, EC 2.3.1.16, 2.3.1.9). Catalysed by acetyl-CoA C-acetyltransferase: JY391_01760, JY391_04220, JY391_07635, JY391_11190; acetyl-CoA acyltransferase: fadI, fadA.
Step 25: Butanoyl-CoA => Crotonoyl-CoA. Butanoyl-CoA + FAD <=> FADH2 + Crotonoyl-CoA (R01175, EC 1.3.99.-). Catalysed by acyl-CoA dehydrogenase: fadE.
Step 26: Crotonoyl-CoA <=> (S)-3-Hydroxybutanoyl-CoA. (S)-3-Hydroxybutanoyl-CoA <=> Crotonoyl-CoA + H2O (R03026, EC 4.2.1.17). Catalysed by 3-hydroxyacyl-CoA dehydrogenase / enoyl-CoA hydratase / 3-hydroxybutyryl-CoA epimerase: fadJ; 3-hydroxyacyl-CoA dehydrogenase / enoyl-CoA hydratase / 3-hydroxybutyryl-CoA epimerase / enoyl-CoA isomerase: fadB.
Step 27: (S)-3-Hydroxybutanoyl-CoA <=> Acetoacetyl-CoA. (S)-3-Hydroxybutanoyl-CoA + NAD+ <=> Acetoacetyl-CoA + NADH + H+ (R01975, EC 1.1.1.35). Catalysed by 3-hydroxyacyl-CoA dehydrogenase / enoyl-CoA hydratase / 3-hydroxybutyryl-CoA epimerase: fadJ; 3-hydroxyacyl-CoA dehydrogenase / enoyl-CoA hydratase / 3-hydroxybutyryl-CoA epimerase / enoyl-CoA isomerase: fadB.
Step 28: Acetoacetyl-CoA <=> Acetyl-CoA. 2 Acetyl-CoA <=> CoA + Acetoacetyl-CoA (R00238, EC 2.3.1.16, 2.3.1.9). Catalysed by acetyl-CoA C-acetyltransferase: JY391_01760, JY391_04220, JY391_07635, JY391_11190; acetyl-CoA acyltransferase: fadI, fadA.

[Further reactions]
* Hexadecanoic acid <=> Palmitoyl-CoA. ATP + Hexadecanoic acid + CoA <=> AMP + Palmitoyl-CoA + Diphosphate (R01280, EC 6.2.1.3). Catalysed by long-chain-fatty-acid---CoA ligase: fadD (JY391_12930).
* (S)-3-Hydroxybutanoyl-CoA <=> (R)-3-Hydroxybutanoyl-CoA (R03276, EC 5.1.2.3). Catalysed by 3-hydroxyacyl-CoA dehydrogenase / enoyl-CoA hydratase / 3-hydroxybutyryl-CoA epimerase: fadJ; 3-hydroxyacyl-CoA dehydrogenase / enoyl-CoA hydratase / 3-hydroxybutyryl-CoA epimerase / enoyl-CoA isomerase: fadB.
* Acyl-carrier protein + Long-chain fatty acid <=> Long-chain acyl-[acyl-carrier protein]. ATP + Long-chain fatty acid + Acyl-carrier protein <=> AMP + Diphosphate + Long-chain acyl-[acyl-carrier protein] (R01406, EC 6.2.1.20). Catalysed by acyl-[acyl-carrier-protein]-phospholipid O-acyltransferase / long-chain-fatty-acid--[acyl-carrier-protein] ligase: aas (JY391_04310).
* cis,cis-3,6-Dodecadienoyl-CoA <=> trans,cis-Lauro-2,6-dienoyl-CoA (R04756, EC 5.3.3.8). Catalysed by 3-hydroxyacyl-CoA dehydrogenase / enoyl-CoA hydratase / 3-hydroxybutyryl-CoA epimerase / enoyl-CoA isomerase: fadB.
* Primary alcohol <=> Aldehyde. Primary alcohol + NAD+ <=> Aldehyde + NADH + H+ (R00623, EC 1.1.1.1). Catalysed by S-(hydroxymethyl)glutathione dehydrogenase / alcohol dehydrogenase: JY391_10820; acetaldehyde dehydrogenase / alcohol dehydrogenase: adhE (JY391_10180); alcohol dehydrogenase: yiaY (JY391_00735), fucO (JY391_21560).

[Compounds on the reference map, across all species]
CoA; Acetyl-CoA; Aldehyde; Butanoyl-CoA; Palmitoyl-CoA; Fatty acid; Primary alcohol; Acyl-carrier protein; Hexadecanoic acid; Acetoacetyl-CoA; Reduced rubredoxin; Oxidized rubredoxin; Glutarate; Hexadecanal; Glutaryl-CoA; Long-chain fatty acid; 1-Hexadecanol; Crotonoyl-CoA; (S)-3-Hydroxybutanoyl-CoA; Alkane; Lauroyl-CoA; Octanoyl-CoA; Tetradecanoyl-CoA; L-Palmitoylcarnitine; 2-trans-Dodecenoyl-CoA; omega-Hydroxy fatty acid; (R)-3-Hydroxybutanoyl-CoA; alpha-Hydroxy fatty acid; (S)-3-Hydroxyhexadecanoyl-CoA; 3-Oxopalmitoyl-CoA; (S)-3-Hydroxytetradecanoyl-CoA; 3-Oxotetradecanoyl-CoA; (S)-3-Hydroxydodecanoyl-CoA; 3-Oxododecanoyl-CoA; (S)-Hydroxydecanoyl-CoA; 3-Oxodecanoyl-CoA; (S)-3-Hydroxyoctanoyl-CoA; 3-Oxooctanoyl-CoA; (S)-Hydroxyhexanoyl-CoA; 3-Oxohexanoyl-CoA; Hexanoyl-CoA; trans-Hex-2-enoyl-CoA; trans-Hexadec-2-enoyl-CoA; trans-Tetradec-2-enoyl-CoA; Decanoyl-CoA; trans-Dec-2-enoyl-CoA; trans-Oct-2-enoyl-CoA; trans,cis-Lauro-2,6-dienoyl-CoA; cis,cis-3,6-Dodecadienoyl-CoA; Long-chain acyl-[acyl-carrier protein]

[Modules complete in this genome]
* beta-Oxidation, acyl-CoA synthesis (M00086)
* beta-Oxidation (M00087)

[Related pathways]
* Citrate cycle (TCA cycle); Fatty acid biosynthesis; Glycerolipid metabolism; Glyoxylate and dicarboxylate metabolism; Butanoate metabolism
